L-alanine degradation via dehydrogenase pathway in Anoxybacillus suryakundensis

Class: Amino-acid degradation. Proteins placed by automatic annotation (unreviewed entries).

Sub-pathway: NH(3) and pyruvate from L-alanine
Step 1 of 1: alanine dehydrogenase (EC 1.4.1.1). Genes: Ga0061060_105132 (A0A0K6GMK6)
  L-alanine + NAD(+) + H2O = pyruvate + NH4(+) + NADH + H(+) [RHEA:18405]
